AGORA2 Enterococcus faecalis ERR2221314: Tyrosine metabolism
Organism: Enterococcus faecalis ERR2221314
4 reactions and 4 genes.

1. prephenate dehydrogenase (PPND), EC 1.3.1.12
   NAD+ + Prephenate -> 3-(4-hydroxyphenyl)pyruvate + CO2 + NADH  (cytosol)
   Genes: ERR2221314.contigs.RAST.CDS.2357

2. Tyrosine Transaminase (TYRTA), EC 2.6.1.1, 2.6.1.5, 2.6.1.57, 2.6.1.9
   2-Oxoglutarate + L-tyrosine <-> 3-(4-hydroxyphenyl)pyruvate + L-glutamate  (cytosol)
   Genes: ERR2221314.contigs.RAST.CDS.1900 or ERR2221314.contigs.RAST.CDS.2534 or ERR2221314.contigs.RAST.CDS.617

3. PrephenateNADP+ oxidoreductase(decarboxylating) (PPND2), EC 1.3.1.13
   NADP+ + Prephenate -> 3-(4-hydroxyphenyl)pyruvate + CO2 + NADPH  (cytosol)
   Genes: ERR2221314.contigs.RAST.CDS.2357

4. L-Tyrosine Carboxy-Lyase (TYRCBOX), EC 4.1.1.25, 4.1.1.28
   H+ + L-tyrosine -> CO2 + Tyramine  (cytosol)

Genes: ERR2221314.contigs.RAST.CDS.2357, ERR2221314.contigs.RAST.CDS.1900, ERR2221314.contigs.RAST.CDS.2534, ERR2221314.contigs.RAST.CDS.617